One subsystem of EMBL GEMs Cryobacterium flavum CGMCC 1 11215, a genome-scale metabolic model of Cryobacterium flavum CGMCC 1 11215: 7 reactions and 4 genes.
The model file names no subsystems; reactions are grouped by the subsystem or pathway that their identifiers have in BiGG, VMH, KEGG or MetaCyc, so a group may be only a fragment of its pathway.

1. Allantoinase, EC 3.5.2.5
   Allantoin + H2O => Allantoate + H+  (cytosol)

2. GLYCL 2, EC 2.1.2.10
   CO2 + 5,10-Methylenetetrahydrofolate + NADH + Ammonium => Glycine + NAD+ + 5,6,7,8-Tetrahydrofolate  (cytosol)
   Genes: WP_092340727.1

3. Carboxylic acid dissociation
   CO2 + H2O <=> Carbonic acid  (cytosol)
   Genes: WP_092340695.1

4. Nitric oxide dioxygenase, EC 1.14.12.17
   NADH + 2 Nitric oxide + 2 O2 => H+ + NAD+ + 2 Nitrate  (cytosol)
   Genes: WP_092341387.1

5. Nitric oxide dioxygenase, EC 1.14.12.17
   NADPH + 2 Nitric oxide + 2 O2 => H+ + NADP+ + 2 Nitrate  (cytosol)
   Genes: WP_092341387.1

6. Nitrite Reductase (Ubiquinole-8, periplasm)
   3 Ubiquinol-8 [cytosol] + 2 H+ [periplasm] + Nitrite [periplasm] => 3 Ubiquinone-8 [cytosol] + 2 H2O [periplasm] + Ammonium [periplasm]

7. Ureidoglycolate hydrolase, EC 3.5.3.19
   2 H+ + H2O + (-)-Ureidoglycolate => CO2 + Glyoxylate + 2 Ammonium  (cytosol)
   Genes: WP_092339690.1

Subsystem: Nitrogen metabolism